Organism: Pseudomonas kielensis. Proteins placed by automatic annotation (unreviewed entries).

Member: phosphatidylglycerol--prolipoprotein diacylglyceryl transferase (EC 2.5.1.145). Genes: lgt (H7995_05030, A0A7X1GB43)
  L-cysteinyl-[prolipoprotein] + a 1,2-diacyl-sn-glycero-3-phospho-(1'-sn-glycerol) = an S-1,2-diacyl-sn-glyceryl-L-cysteinyl-[prolipoprotein] + sn-glycerol 1-phosphate + H(+) [RHEA:56712]

Pathway: lipoprotein biosynthesis (diacylglyceryl transfer) (protein modification) in Pseudomonas kielensis.
